AGORA2 Klebsiella sp OBRC7: Tryptophan metabolism
Organism: Klebsiella sp OBRC7
10 reactions and 14 genes.
Reactions are grouped by the subsystem they have in other AGORA2 strains.

1. Acetyl Coenzyme A C-Acetyltransferase (ACACT1r), EC 2.3.1.9
   2 Acetyl-CoA ⇌ Acetoacetyl-CoA + Coenzyme A  (cytoplasm)
   Genes: HMPREF1144_RS24290 or HMPREF1144_RS09015 or HMPREF1144_RS14030 or HMPREF1144_RS30295 or HMPREF1144_RS01770 or HMPREF1144_RS09300 or HMPREF1144_RS09300 or HMPREF1144_RS09015 or HMPREF1144_RS24290 or HMPREF1144_RS30295 or HMPREF1144_RS01770 or HMPREF1144_RS28120 or HMPREF1144_RS14030 or HMPREF1144_RS12990
   Rhea 21039; KEGG R00238; MetaNetX MNXR95194

2. anthranilate synthase (ANS), EC 4.1.3.27
   chorismate + L-glutamine → anthranilate + L-glutamate + proton + Pyruvate  (cytoplasm)
   Genes: HMPREF1144_RS17390 and HMPREF1144_RS17395
   MetaNetX MNXR32743

3. anthranilate phosphoribosyltransferase (ANPRT), EC 2.4.2.18
   anthranilate + 5-Phospho-alpha-D-ribose 1-diphosphate → Diphosphate + N-(5-Phospho-D-ribosyl)anthranilate  (cytoplasm)
   Genes: HMPREF1144_RS17390
   MetaNetX MNXR68365

4. phosphoribosylanthranilate isomerase (PRAI), EC 5.3.1.24
   N-(5-Phospho-D-ribosyl)anthranilate ⇌ 1-(2-Carboxyphenylamino)-1-deoxy-D-ribulose 5-phosphate  (cytoplasm)
   Genes: HMPREF1144_RS17385
   MetaNetX MNXR4422

5. indole-3-glycerol-phosphate synthase (IGPS), EC 4.1.1.48
   1-(2-Carboxyphenylamino)-1-deoxy-D-ribulose 5-phosphate + proton → C-(3-Indolyl)-glycerol 3-phosphate + Carbon dioxide + Water  (cytoplasm)
   Genes: HMPREF1144_RS17385
   MetaNetX MNXR3091

6. tryptophan synthase (indoleglycerol phosphate) (TRPS1), EC 4.2.1.20
   C-(3-Indolyl)-glycerol 3-phosphate + L-serine → Glyceraldehyde 3-phosphate + Water + L-tryptophan  (cytoplasm)
   Genes: HMPREF1144_RS17375 and HMPREF1144_RS17380
   MetaNetX MNXR7565

7. (1S,2R)-1-C-(indol-3-yl)glycerol 3-phosphate (TRPS3r), EC 4.2.1.20
   C-(3-Indolyl)-glycerol 3-phosphate ⇌ Glyceraldehyde 3-phosphate + Indole  (cytoplasm)
   Genes: HMPREF1144_RS17375 and HMPREF1144_RS17380
   MetaNetX MNXR9546

8. tryptophan synthase (indole) (TRPS2), EC 4.2.1.122, 4.2.1.20
   Indole + L-serine → Water + L-tryptophan  (cytoplasm)
   Genes: HMPREF1144_RS17380 and HMPREF1144_RS17375

9. Tryptophanase (L-tryptophan) irreversible (TRPAS2i)
   Water + L-tryptophan → Indole + Ammonium + Pyruvate  (cytoplasm)
   Genes: HMPREF1144_RS11930

10. anthranilate synthase 2 (ANS2), EC 4.1.3.27
   chorismate + Ammonium → anthranilate + Water + proton + Pyruvate  (cytoplasm)
   Genes: HMPREF1144_RS17390 and HMPREF1144_RS17395
   MetaNetX MNXR81688

Genes: HMPREF1144_RS24290, HMPREF1144_RS09015, HMPREF1144_RS14030, HMPREF1144_RS30295, HMPREF1144_RS01770, HMPREF1144_RS09300, HMPREF1144_RS28120, HMPREF1144_RS12990, HMPREF1144_RS17390, HMPREF1144_RS17395, HMPREF1144_RS17385, HMPREF1144_RS11930, HMPREF1144_RS17375, HMPREF1144_RS17380